# Redox homeostasis > thiol-based redox regulation > thioredoxin reductase activities > ferredoxin-dependent thioredoxin reductase (FTR) complex

Organism: Glycine max
Source: MapMan bin assignment (PLAZA 5.0)

Redox homeostasis > thiol-based redox regulation > thioredoxin reductase activities > ferredoxin-dependent thioredoxin reductase (FTR) complex > subunit alpha (2):
LOC100305930, LOC100799564

Redox homeostasis > thiol-based redox regulation > thioredoxin reductase activities > ferredoxin-dependent thioredoxin reductase (FTR) complex > subunit beta (2):
- FTRC (ferredoxin thioredoxin reductase precursor)
- LOC100499945 (ferredoxin-thioredoxin reductase catalytic chain, chloroplastic)

Identifier: 10.4.1.2
Parent bin: Redox homeostasis > thiol-based redox regulation > thioredoxin reductase activities
Child terms with annotated genes: Redox homeostasis > thiol-based redox regulation > thioredoxin reductase activities > ferredoxin-dependent thioredoxin reductase (FTR) complex > subunit alpha (2); Redox homeostasis > thiol-based redox regulation > thioredoxin reductase activities > ferredoxin-dependent thioredoxin reductase (FTR) complex > subunit beta (2)
